Purine nucleoside salvage in Halostagnicola kamekurae

Class: Purine metabolism. Proteins placed by automatic annotation (unreviewed entries).

Member: purine-nucleoside phosphorylase (EC 2.4.2.1). Genes: SAMN04488556_2313 (A0A1I6RYH5)
  a purine D-ribonucleoside + phosphate = a purine nucleobase + alpha-D-ribose 1-phosphate [RHEA:19805]
